Organism: Gluconobacter roseus NBRC 3990. Proteins placed by automatic annotation (unreviewed entries).

Sub-pathway: XMP from IMP
Step 1 of 1: IMP dehydrogenase (EC 1.1.1.205). Genes: guaB (GRO01_11520, A0A4Y3M6J5)
  IMP + NAD(+) + H2O = XMP + NADH + H(+) [RHEA:11708]

Pathway: XMP biosynthesis via de novo pathway (purine metabolism) in Gluconobacter roseus NBRC 3990.
